Organism: Saccharopolyspora rectivirgula. Proteins placed by automatic annotation (unreviewed entries).

Sub-pathway: (S)-ureidoglycolate from allantoate (aminidohydrolase route)
Step 1 of 1: allantoicase (EC 3.5.3.4). Genes: alc (GU90_04975, A0A073BBN8)
  allantoate + H2O = (S)-ureidoglycolate + urea [RHEA:11016]

Pathway: (S)-allantoin degradation (nitrogen metabolism) in Saccharopolyspora rectivirgula.
